Organism: Kalanchoe marnieriana
Source: PlantRegMap
Method: promoter scan with the factor's binding motif, no further support

Genes with the motif in their promoter (628):
Kalax.0001s0084, Kalax.0001s0096, Kalax.0001s0097, Kalax.0002s0025, Kalax.0002s0070, Kalax.0002s0283, Kalax.0003s0182, Kalax.0003s0215, Kalax.0003s0219, Kalax.0004s0050, Kalax.0004s0082, Kalax.0004s0142, Kalax.0004s0203, Kalax.0004s0326, Kalax.0005s0067, Kalax.0005s0152, Kalax.0005s0243, Kalax.0006s0038, Kalax.0006s0108, Kalax.0006s0109, Kalax.0006s0155, Kalax.0006s0195, Kalax.0006s0245, Kalax.0007s0159, Kalax.0007s0199,
Kalax.0008s0072, Kalax.0008s0098, Kalax.0008s0172, Kalax.0008s0196, Kalax.0008s0200, Kalax.0009s0002, Kalax.0009s0221, Kalax.0009s0244, Kalax.0010s0111, Kalax.0010s0185, Kalax.0010s0267, Kalax.0011s0019, Kalax.0011s0097, Kalax.0011s0173, Kalax.0011s0196, Kalax.0012s0005, Kalax.0012s0093, Kalax.0012s0220, Kalax.0012s0250, Kalax.0012s0258, Kalax.0013s0074, Kalax.0013s0191, Kalax.0013s0203, Kalax.0013s0204, Kalax.0013s0260,
Kalax.0014s0061, Kalax.0014s0081, Kalax.0014s0101, Kalax.0015s0073, Kalax.0015s0149, Kalax.0016s0073, Kalax.0016s0195, Kalax.0016s0207, Kalax.0017s0049, Kalax.0017s0165, Kalax.0017s0186, Kalax.0018s0080, Kalax.0019s0029, Kalax.0019s0060, Kalax.0019s0104, Kalax.0019s0105, Kalax.0019s0124, Kalax.0020s0007, Kalax.0020s0060, Kalax.0020s0133, Kalax.0021s0012, Kalax.0021s0046, Kalax.0021s0056, Kalax.0022s0007, Kalax.0022s0008,
Kalax.0022s0146, Kalax.0023s0109, Kalax.0023s0122, Kalax.0024s0025, Kalax.0025s0052, Kalax.0025s0071, Kalax.0026s0154, Kalax.0026s0184, Kalax.0027s0083, Kalax.0030s0023, Kalax.0030s0050, Kalax.0031s0036, Kalax.0031s0046, Kalax.0031s0075, Kalax.0031s0090, Kalax.0032s0116, Kalax.0032s0117, Kalax.0032s0135, Kalax.0033s0058, Kalax.0033s0140, Kalax.0033s0141, Kalax.0034s0049, Kalax.0035s0130, Kalax.0036s0065, Kalax.0036s0115,
Kalax.0036s0116, Kalax.0038s0040, Kalax.0040s0001, Kalax.0040s0029, Kalax.0041s0072, Kalax.0041s0085, Kalax.0041s0123, Kalax.0043s0085, Kalax.0044s0019, Kalax.0044s0134, Kalax.0045s0039, Kalax.0046s0094, Kalax.0047s0031, Kalax.0048s0008, Kalax.0048s0051, Kalax.0049s0109, Kalax.0052s0052, Kalax.0053s0102, Kalax.0053s0123, Kalax.0054s0005, Kalax.0054s0119, Kalax.0055s0028, Kalax.0055s0055, Kalax.0055s0068, Kalax.0056s0079,
Kalax.0056s0088, Kalax.0057s0010, Kalax.0058s0091, Kalax.0060s0015, Kalax.0060s0078, Kalax.0060s0086, Kalax.0061s0102, Kalax.0061s0130, Kalax.0061s0148, Kalax.0062s0055, Kalax.0064s0012, Kalax.0065s0010, Kalax.0066s0066, Kalax.0067s0104, Kalax.0068s0062, Kalax.0069s0002, Kalax.0070s0048, Kalax.0070s0070, Kalax.0070s0071, Kalax.0072s0074, Kalax.0073s0044, Kalax.0073s0069, Kalax.0073s0076, Kalax.0075s0030, Kalax.0076s0007,
Kalax.0077s0084, Kalax.0081s0008, Kalax.0081s0028, Kalax.0081s0029, Kalax.0081s0031, Kalax.0081s0055, Kalax.0082s0057, Kalax.0085s0082, Kalax.0086s0008, Kalax.0088s0047, Kalax.0088s0048, Kalax.0088s0071, Kalax.0092s0019, Kalax.0092s0036, Kalax.0092s0071, Kalax.0093s0072, Kalax.0093s0081, Kalax.0095s0068, Kalax.0096s0026, Kalax.0097s0008, Kalax.0097s0009, Kalax.0097s0025, Kalax.0097s0089, Kalax.0099s0043, Kalax.0099s0063,
Kalax.0100s0055, Kalax.0101s0027, Kalax.0103s0074, Kalax.0104s0049, Kalax.0105s0080, Kalax.0106s0034, Kalax.0107s0061, Kalax.0107s0069, Kalax.0108s0068, Kalax.0109s0032, Kalax.0109s0067, Kalax.0109s0069, Kalax.0109s0082, Kalax.0110s0060, Kalax.0110s0091, Kalax.0111s0052, Kalax.0112s0073, Kalax.0114s0083, Kalax.0119s0022, Kalax.0119s0028, Kalax.0121s0029, Kalax.0122s0041, Kalax.0122s0044, Kalax.0123s0028, Kalax.0125s0042,
Kalax.0126s0021, Kalax.0126s0031, Kalax.0126s0044, Kalax.0127s0074, Kalax.0128s0038, Kalax.0131s0003, Kalax.0131s0040, Kalax.0132s0081, Kalax.0132s0082, Kalax.0133s0016, Kalax.0133s0044, Kalax.0134s0005, Kalax.0135s0020, Kalax.0137s0061, Kalax.0139s0059, Kalax.0141s0030, Kalax.0141s0032, Kalax.0142s0050, Kalax.0142s0054, Kalax.0142s0073, Kalax.0145s0007, Kalax.0146s0032, Kalax.0146s0046, Kalax.0147s0066, Kalax.0148s0006,
Kalax.0149s0036, Kalax.0152s0029, Kalax.0152s0059, Kalax.0152s0068, Kalax.0152s0069, Kalax.0153s0022, Kalax.0153s0051, Kalax.0155s0052, Kalax.0156s0054, Kalax.0162s0037, Kalax.0163s0005, Kalax.0163s0046, Kalax.0165s0005, Kalax.0165s0015, Kalax.0166s0073, Kalax.0167s0027, Kalax.0167s0062, Kalax.0167s0069, Kalax.0168s0010, Kalax.0168s0019, Kalax.0169s0039, Kalax.0170s0057, Kalax.0173s0021, Kalax.0174s0043, Kalax.0174s0053,
Kalax.0174s0058, Kalax.0177s0064, Kalax.0177s0073, Kalax.0178s0084, Kalax.0178s0088, Kalax.0183s0027, Kalax.0184s0004, Kalax.0186s0062, Kalax.0188s0036, Kalax.0189s0023, Kalax.0195s0041, Kalax.0196s0097, Kalax.0196s0106, Kalax.0197s0002, Kalax.0197s0017, Kalax.0198s0042, Kalax.0199s0017, Kalax.0199s0062, Kalax.0200s0016, Kalax.0201s0003, Kalax.0201s0054, Kalax.0203s0039, Kalax.0204s0033, Kalax.0204s0043, Kalax.0206s0056,
Kalax.0210s0047, Kalax.0210s0048, Kalax.0210s0075, Kalax.0211s0036, Kalax.0213s0001, Kalax.0213s0024, Kalax.0213s0027, Kalax.0219s0008, Kalax.0219s0009, Kalax.0219s0012, Kalax.0220s0050, Kalax.0222s0005, Kalax.0222s0037, Kalax.0225s0043, Kalax.0227s0035, Kalax.0228s0020, Kalax.0229s0018, Kalax.0229s0043, Kalax.0229s0061, Kalax.0233s0058, Kalax.0234s0053, Kalax.0236s0019, Kalax.0236s0032, Kalax.0236s0033, Kalax.0236s0058,
Kalax.0238s0050, Kalax.0238s0058, Kalax.0245s0013, Kalax.0247s0039, Kalax.0249s0010, Kalax.0249s0018, Kalax.0250s0021, Kalax.0250s0022, Kalax.0251s0011, Kalax.0257s0022, Kalax.0257s0029, Kalax.0258s0035, Kalax.0260s0036, Kalax.0262s0002, Kalax.0263s0001, Kalax.0263s0019, Kalax.0263s0025, Kalax.0265s0018, Kalax.0266s0019, Kalax.0266s0041, Kalax.0268s0042, Kalax.0268s0043, Kalax.0268s0046, Kalax.0270s0032, Kalax.0276s0037,
Kalax.0279s0022, Kalax.0283s0003, Kalax.0283s0010, Kalax.0283s0017, Kalax.0283s0044, Kalax.0284s0046, Kalax.0285s0058, Kalax.0288s0026, Kalax.0288s0027, Kalax.0292s0022, Kalax.0293s0038, Kalax.0294s0016, Kalax.0296s0015, Kalax.0297s0027, Kalax.0298s0055, Kalax.0305s0032, Kalax.0308s0038, Kalax.0311s0021, Kalax.0312s0004, Kalax.0315s0018, Kalax.0316s0002, Kalax.0318s0025, Kalax.0322s0024, Kalax.0322s0043, Kalax.0322s0051,
Kalax.0324s0023, Kalax.0324s0024, Kalax.0325s0024, Kalax.0327s0042, Kalax.0328s0043, Kalax.0331s0023, Kalax.0332s0014, Kalax.0336s0003, Kalax.0340s0010, Kalax.0340s0027, Kalax.0340s0034, Kalax.0345s0022, Kalax.0346s0018, Kalax.0347s0041, Kalax.0352s0007, Kalax.0352s0018, Kalax.0352s0056, Kalax.0354s0021, Kalax.0356s0013, Kalax.0356s0024, Kalax.0356s0025, Kalax.0359s0032, Kalax.0360s0025, Kalax.0360s0048, Kalax.0363s0012,
Kalax.0363s0013, Kalax.0365s0011, Kalax.0367s0011, Kalax.0368s0008, Kalax.0372s0011, Kalax.0374s0018, Kalax.0375s0010, Kalax.0375s0011, Kalax.0375s0016, Kalax.0375s0031, Kalax.0375s0038, Kalax.0377s0016, Kalax.0377s0018, Kalax.0377s0055, Kalax.0382s0020, Kalax.0382s0027, Kalax.0387s0020, Kalax.0387s0037, Kalax.0394s0028, Kalax.0394s0033, Kalax.0394s0047, Kalax.0396s0021, Kalax.0398s0007, Kalax.0402s0018, Kalax.0402s0027,
Kalax.0407s0016, Kalax.0407s0031, Kalax.0408s0023, Kalax.0411s0022, Kalax.0417s0002, Kalax.0417s0018, Kalax.0417s0032, Kalax.0420s0009, Kalax.0420s0020, Kalax.0421s0011, Kalax.0421s0021, Kalax.0421s0028, Kalax.0421s0046, Kalax.0425s0019, Kalax.0430s0032, Kalax.0431s0014, Kalax.0431s0018, Kalax.0439s0015, Kalax.0439s0016, Kalax.0439s0046, Kalax.0440s0009, Kalax.0442s0021, Kalax.0445s0021, Kalax.0446s0024, Kalax.0449s0008,
Kalax.0449s0014, Kalax.0452s0006, Kalax.0452s0035, Kalax.0453s0019, Kalax.0457s0020, Kalax.0458s0031, Kalax.0463s0024, Kalax.0465s0020, Kalax.0467s0019, Kalax.0467s0021, Kalax.0472s0026, Kalax.0477s0001, Kalax.0481s0007, Kalax.0486s0016, Kalax.0488s0010, Kalax.0490s0015, Kalax.0493s0015, Kalax.0496s0023, Kalax.0501s0011, Kalax.0502s0027, Kalax.0503s0016, Kalax.0507s0020, Kalax.0509s0031, Kalax.0514s0036, Kalax.0515s0016,
Kalax.0516s0021, Kalax.0519s0008, Kalax.0521s0018, Kalax.0524s0011, Kalax.0530s0035, Kalax.0531s0001, Kalax.0536s0018, Kalax.0541s0005, Kalax.0545s0022, Kalax.0545s0034, Kalax.0548s0012, Kalax.0550s0013, Kalax.0550s0030, Kalax.0552s0003, Kalax.0552s0028, Kalax.0554s0005, Kalax.0555s0007, Kalax.0558s0020, Kalax.0559s0026, Kalax.0564s0020, Kalax.0564s0022, Kalax.0566s0030, Kalax.0574s0014, Kalax.0578s0010, Kalax.0581s0002,
Kalax.0589s0001, Kalax.0596s0017, Kalax.0601s0017, Kalax.0601s0019, Kalax.0605s0021, Kalax.0614s0009, Kalax.0614s0010, Kalax.0615s0012, Kalax.0632s0019, Kalax.0635s0004, Kalax.0637s0018, Kalax.0647s0014, Kalax.0658s0001, Kalax.0659s0001, Kalax.0661s0018, Kalax.0664s0011, Kalax.0668s0013, Kalax.0669s0008, Kalax.0669s0020, Kalax.0669s0024, Kalax.0669s0029, Kalax.0669s0030, Kalax.0670s0001, Kalax.0670s0013, Kalax.0672s0024,
Kalax.0674s0009, Kalax.0679s0008, Kalax.0682s0011, Kalax.0685s0011, Kalax.0685s0021, Kalax.0685s0022, Kalax.0687s0013, Kalax.0691s0019, Kalax.0695s0007, Kalax.0696s0027, Kalax.0700s0002, Kalax.0701s0019, Kalax.0707s0012, Kalax.0715s0008, Kalax.0723s0013, Kalax.0729s0019, Kalax.0744s0007, Kalax.0747s0007, Kalax.0747s0008, Kalax.0750s0013, Kalax.0762s0010, Kalax.0764s0006, Kalax.0775s0013, Kalax.0776s0018, Kalax.0785s0001,
Kalax.0785s0026, Kalax.0793s0005, Kalax.0793s0028, Kalax.0795s0005, Kalax.0799s0011, Kalax.0802s0009, Kalax.0803s0020, Kalax.0810s0002, Kalax.0810s0014, Kalax.0824s0004, Kalax.0825s0003, Kalax.0831s0009, Kalax.0836s0017, Kalax.0842s0007, Kalax.0844s0017, Kalax.0850s0010, Kalax.0854s0007, Kalax.0856s0021, Kalax.0862s0018, Kalax.0862s0019, Kalax.0863s0010, Kalax.0873s0005, Kalax.0895s0004, Kalax.0898s0012, Kalax.0907s0016,
Kalax.0912s0008, Kalax.0920s0008, Kalax.0923s0005, Kalax.0931s0006, Kalax.0939s0013, Kalax.0957s0010, Kalax.0991s0007, Kalax.0993s0010, Kalax.1016s0005, Kalax.1021s0003, Kalax.1031s0015, Kalax.1036s0001, Kalax.1039s0006, Kalax.1041s0011, Kalax.1046s0004, Kalax.1052s0001, Kalax.1053s0005, Kalax.1057s0001, Kalax.1063s0003, Kalax.1065s0010, Kalax.1081s0020, Kalax.1088s0001, Kalax.1088s0002, Kalax.1090s0005, Kalax.1096s0011,
Kalax.1120s0003, Kalax.1129s0005, Kalax.1129s0006, Kalax.1130s0003, Kalax.1133s0004, Kalax.1133s0005, Kalax.1134s0004, Kalax.1139s0003, Kalax.1141s0003, Kalax.1153s0005, Kalax.1168s0004, Kalax.1171s0001, Kalax.1176s0006, Kalax.1208s0006, Kalax.1210s0008, Kalax.1221s0001, Kalax.1231s0006, Kalax.1272s0002, Kalax.1297s0010, Kalax.1324s0005, Kalax.1325s0009, Kalax.1325s0010, Kalax.1328s0004, Kalax.1335s0003, Kalax.1345s0007,
Kalax.1347s0001, Kalax.1347s0004, Kalax.1349s0002, Kalax.1360s0001, Kalax.1379s0007, Kalax.1383s0006, Kalax.1388s0001, Kalax.1392s0001, Kalax.1401s0007, Kalax.1436s0002, Kalax.1441s0004, Kalax.1454s0004, Kalax.1479s0006, Kalax.1491s0001, Kalax.1499s0001, Kalax.1519s0001, Kalax.1540s0003, Kalax.1560s0004, Kalax.1566s0001, Kalax.1576s0003, Kalax.1579s0001, Kalax.1597s0001, Kalax.1612s0001, Kalax.1778s0001, Kalax.1991s0001,
Kalax.1991s0002, Kalax.2038s0001, Kalax.2266s0001

Regulon: Kalax.1420s0002 targets
